gibberellin biosynthesis III (early C-13 hydroxylation)

Organism: Marchantia polymorpha
Source: MpolymorphaCyc enzyme list, placed on PMN pathways by enzyme name (computationally predicted pathway/genome database)

Reaction steps:
1. gibberellin A12 + a reduced [NADPH-hemoprotein reductase] + dioxygen => gibberellin A53 + an oxidized [NADPH-hemoprotein reductase] + H2O (EC 1.14.14; RXN1F-143)
   no enzyme is linked to this step in the database
2. gibberellin A53 + 2-oxoglutarate + dioxygen => gibberellin44 (open lactone form) + CO2 + succinate (EC 1.14.11; RXN1F-167)
   enzyme: (gibberellin-53), 2-oxoglutarate:oxygen oxidoreductase, encoded by Mapoly0135s0014, Mapoly0007s0123, Mapoly0031s0098, Mapoly0044s0006, Mapoly0072s0026, Mapoly0100s0029
3. gibberellin44 (open lactone form) + 2-oxoglutarate + dioxygen => H2O + gibberellin A19 + succinate + CO2 (EC 1.14.11.12; RXN1F-168)
   enzyme: (gibberellin-44), 2-oxoglutarate:oxygen oxidoreductase, encoded by Mapoly0135s0014, Mapoly0007s0123, Mapoly0031s0098, Mapoly0044s0006, Mapoly0072s0026, Mapoly0100s0029
4. gibberellin A19 + 2-oxoglutarate + dioxygen => H+ + gibberellin A20 + 2 CO2 + succinate (EC 1.14.11; RXN1F-169)
   enzyme: (gibberellin-19), 2-oxoglutarate:oxygen oxidoreductase, encoded by Mapoly0135s0014, Mapoly0007s0123, Mapoly0031s0098, Mapoly0044s0006, Mapoly0072s0026, Mapoly0100s0029
5. gibberellin A20 + 2-oxoglutarate + dioxygen => gibberellin A1 + succinate + CO2 (EC 1.14.11.15; RXN1F-170)
   no enzyme is linked to this step in the database
6. gibberellin A19 + 2-oxoglutarate + dioxygen => H+ + gibberellin A17 + succinate + CO2 (EC 1.14.11; RXN1F-101)
   no enzyme is linked to this step in the database
   follows step 3
7. H+ + gibberellin44 (open lactone form) + 2-oxoglutarate + dioxygen => gibberellin A38 + succinate + CO2 + H2O (EC 1.14.11; RXN-6524)
   no enzyme is linked to this step in the database
   follows step 2

Genes (6): Mapoly0135s0014, Mapoly0007s0123, Mapoly0031s0098, Mapoly0044s0006, Mapoly0072s0026, Mapoly0100s0029

Identifier: PWY-5035
Pathway class: Gibberellin biosynthesis
Linked pathways: gibberellin A12 -> GA12 biosynthesis
Evidence in the reference record: experimental

Summary (from the reference record of this pathway):
General Information: At the time of this review, 136 fully characterized gibberellins (starting with GA1 [PMID 5638147]) have been identified in more than a hundred vascular plant species, seven bacteria and seven fungi [PMID 11986764]. Of these gibberellins only a few have biological activity. Many of the GAs identified early in the history of the discovery of these hormones are the ones which possess the highest biological activity. These include GA1, GA3, GA4, GA5, GA6 and GA7. GA1 is the most active GA for stem elongation in Zea mays and Pisum sativum, while GA4 is the most active GA in Cucurbitaceae and in Arabidopsis thaliana. GA3 (gibberellic acid), on the other hand, has been identified in more than 40 plants and is the major GA in the fungus Gibberella fujikuroi. GA3 is used commercially to promote seed germination, stem elongation and fruit growth. In Lolium, GA5 and GA6 have been shown to enhance flowering, whilst GA1 and GA4 enhanced stem elongation [PMID 12475622]. Gibberellins are diterpenes which, in higher plants, are synthesized in the plastids from glyceraldehyde-3-phosphate and pyruvate via the isopentenyl diphosphate (IPP). They all have either 19 or 20 carbon units grouped into either four or five ring systems (see C20 skeleton and C19 skeleton, respectively). The fifth ring is a lactone ring. GAs containing a tetracyclic ent-gibberellane structure (C20 skeleton) are called C20-GAs, whereas GAs containing a pentacyclic 20-nor-ent-gibberellane structure (C19 skeleton) are called C19-GAs. C20-GAs do not usually have biological activity but can be metabolized to active C19-GAs (note that not all C19-GAs are bioactive). Gibberellins are believed to be synthesized in young tissues of the shoot and also the developing seed. It is uncertain whether young root tissues also produce gibberellins. There is also some evidence that leaves may be the source of some biosynthesis.Active gibberellins show many physiological effects, each depending on the type of gibberellin present as well as the species of plant. Some of the physiological processes stimulated by gibberellins are: i) stimulation of stem elongation by stimulating cell division and elongation, ii) stimulation of bolting/flowering in response to long days, iii) interruption of seed dormancy in plants requiring stratification or light to induce germination, iv) stimulation of enzyme production (α-amylases) in germinating cereal grains for mobilization of seed reserves, v) induction of maleness in dioecious flowers (sex expression), vi) parthenocarpic (seedless) fruit development, and vii) delay of senescence in leaves and citrus fruits. Certain commercial chemicals which are used to stunt growth do so in part because they block the synthesis of gibberellins. Some of these chemicals are phosphon D, amo-1618, cycocel, ancymidol and paclobutrazol (more inhibitors of GA biosynthesis can be found in ). During active growth, the plant will maintain gibberellin homeostasis by metabolizing most gibberellins by rapid hydroxylation to inactive conjugates. Active gibberellin A3 is degraded much slower which helps to explain the symptoms observed in the disease bakanae caused by the rice pathogen Gibberella fujikuroi. This pathogen produces large amounts of GA3 which it secretes. Inactive conjugates might be stored or translocated via the phloem and xylem before their release (activation) at the proper time and in the proper tissue. This Pathway: GA12, the first true gibberellin is synthesized in plastids (see GA12 biosynthesis). It is then further oxidized in the cytosol to a wide range of gibberellins. Depending on the sequence of hydroxylation at the 3β- and 13-positions, parallel pathways branch from GA12 to the C19-GAs, the number and prevalence of these branch pathways varying from species to species. The presence of the early 13-hydroxylation branch pathway, a pathway originating from GA12 via GA53 and leading to the hydroxylated C19 GA1 has been demonstrated in many species including maize, rice, pea and Arabidopsis thaliana [PMID 10557253, 11117879, 9154988, 7630935]. Enzymes: The reactions of this pathway are catalyzed by 2-oxoglutarate-dependent dioxygenases. The first step of this pathway is performed by a gibberellin 13-hydroxylase which to date has not been identified in any of the plant species studied. This elusive enzyme allows for the conversion of GA12 to GA53. The following enzyme of this pathway, gibberellin 20-oxidase, catalyzes the removal of C-20, thereby forming the C19-skeleton in GA20. This enzyme performs the sequential oxidation of C-20 to the alcohol and aldehyde, followed by the removal of the C atom through formation of the 4, 10-lactone ring. The alcohol intermediate (GA44) must be in its open lactone form (free alcohol) to be catalyzed by the enzyme. It is however extracted from plants in its closed δ-lactone form (GIBBERELLIN-44) which is no longer oxidized by GA20-oxidases. Although it is not certain whether this form occurs naturally in planta or is an artifact of the extraction procedure, it is interesting to note that spinach cell-free extracts contain an enzyme able to catalyze the conversion of the δ-lactone form to its free alcohol form. Additional oxidation reactions leading to the formation of growth-active GAs such as GA1 are performed by gibberellin 3-oxidases which, depending on the species, are varyingly regiospecific.
